A KEGG organism pathway
Organism: Acidisarcina polymorpha (Prokaryotes > Bacteria > Acidobacteriota > Acidisarcina)
The steps and any description are KEGG's general ones. This genome's genes are matched to them by orthology.

Reaction sequence 1 (genes listed for only part of it):
(1) Geranylgeranyl diphosphate => Prephytoene diphosphate. 2 Geranylgeranyl diphosphate <=> Diphosphate + Prephytoene diphosphate (R02065, EC 2.5.1.32). Catalysed by 15-cis-phytoene synthase: ACPOL_1264.
(2) Prephytoene diphosphate => 15-cis-Phytoene. Prephytoene diphosphate <=> Diphosphate + 15-cis-Phytoene (R04218, EC 2.5.1.32). Catalysed by 15-cis-phytoene synthase: ACPOL_1264.
(3) 15-cis-Phytoene => 15,9'-dicis-Phytofluene. Reaction R09653. No gene is listed for this step.
(4) 15,9'-dicis-Phytofluene => 9,15,9'-tricis-zeta-Carotene. Reaction R09654. No gene is listed for this step.
(5) 9,15,9'-tricis-zeta-Carotene => 9,9'-dicis-zeta-Carotene. Reaction R09655. No gene is listed for this step.
(6) 9,9'-dicis-zeta-Carotene => 7,9,9'-tricis-Neurosporene. Reaction R09656. No gene is listed for this step.
(7) 7,9,9'-tricis-Neurosporene => 7,9,7',9'-tetracis-Lycopene. Reaction R09658. No gene is listed for this step.
(8) 7,9,7',9'-tetracis-Lycopene => Lycopene. Reaction R07512. No gene is listed for this step.
(9) From the product of step 2: 15-cis-Phytoene => all-trans-Phytofluene. 15-cis-Phytoene + Acceptor <=> all-trans-Phytofluene + Reduced acceptor (R09692, EC 1.3.99.28, 1.3.99.29, 1.3.99.31). Catalysed by phytoene desaturase: ACPOL_3672.
(10) all-trans-Phytofluene => all-trans-zeta-Carotene. all-trans-Phytofluene + Acceptor <=> all-trans-zeta-Carotene + Reduced acceptor (R04787, EC 1.3.99.28, 1.3.99.29, 1.3.99.31). Catalysed by phytoene desaturase: ACPOL_3672.
(11) all-trans-zeta-Carotene => all-trans-Neurosporene. all-trans-zeta-Carotene + Reduced acceptor + Oxygen <=> all-trans-Neurosporene + 2 H2O + Acceptor (R04798, EC 1.3.99.26, 1.3.99.28, 1.3.99.31). Catalysed by phytoene desaturase: ACPOL_3672.
(12) all-trans-Neurosporene => Lycopene. all-trans-Neurosporene + Reduced acceptor + Oxygen <=> Lycopene + Acceptor + 2 H2O (R04800, EC 1.3.99.26, 1.3.99.31). Catalysed by phytoene desaturase: ACPOL_3672.

Further reactions:
  4,4'-Diaponeurosporen-4-al => 4,4'-Diaponeurosporenic acid. 4,4'-Diaponeurosporen-4-al + Reduced acceptor + Oxygen <=> 4,4'-Diaponeurosporenic acid + Acceptor + H2O (R09728, EC 1.2.99.-). Catalysed by diapolycopene oxygenase: ACPOL_3674.
  Prephytoene diphosphate => 15-cis-Phytoene. Prephytoene diphosphate <=> all-trans-Phytoene + Diphosphate (R07270, EC 2.5.1.32). Catalysed by 15-cis-phytoene synthase: ACPOL_1264.
  4,4'-Diaponeurosporene => 4,4'-Diaponeurosporenic acid. 4,4'-Diaponeurosporene + 3 Reduced acceptor + 3 Oxygen <=> 4,4'-Diaponeurosporenic acid + 3 Acceptor + 4 H2O (R07654). Catalysed by diapolycopene oxygenase: ACPOL_3674.
  4,4'-Diapolycopene => 4,4'-Diapolycopenedial. 4,4'-Diapolycopene + 4 Reduced acceptor + 4 Oxygen <=> 4,4'-Diapolycopenedial + 4 Acceptor + 6 H2O (R09671, EC 1.14.99.44). Catalysed by diapolycopene oxygenase: ACPOL_3674.
  Zeaxanthin => Zeaxanthin diglucoside. Zeaxanthin + 2 UDP-glucose <=> Zeaxanthin diglucoside + 2 UDP (R07574, EC 2.4.1.276). Catalysed by zeaxanthin glucosyltransferase: ACPOL_0964, ACPOL_2114, ACPOL_1397, ACPOL_1399, ACPOL_5516, ACPOL_5517, ACPOL_6447.

Name of this pathway: Carotenoid biosynthesis - Acidisarcina polymorpha
KEGG pathway abas00906
Class: Metabolism > Metabolism of terpenoids and polyketides

Modules complete in this genome:
  Lycopene biosynthesis, geranylgeranyl-PP => lycopene (M00097)
